# Cell cycle organisation > mitosis and meiosis > meiotic recombination > meiotic crossover > RTR Holliday junction dissolution complex > non-catalytic accessory component RMI2

Organism: Helianthus annuus
Source: MapMan bin assignment (PLAZA 5.0)

Genes assigned to this bin (1):
- HanXRQChr11g0345871

Identifier: 13.3.5.5.3.4
Parent bin: Cell cycle organisation > mitosis and meiosis > meiotic recombination > meiotic crossover > RTR Holliday junction dissolution complex
